Glycolysis/gluconeogenesis in Bacteroides cellulosilyticus ERR2230100
Subsystem of AGORA2 Bacteroides cellulosilyticus ERR2230100, a genome-scale metabolic model of Bacteroides cellulosilyticus ERR2230100, version 2.01. It holds 25 reactions and 34 genes.

reaction | equation | compartment | EC | gene rule | PMID
6-phospho-beta-glucosidase | H2O + Salicin 6-phosphate → 2-(Hydroxymethyl)phenol + D-Glucose 6-phosphate | cytosol | 3.2.1.86 | - | -
alpha-D-Glucose 6-phosphate ketol-isomerase | D-Glucose 6-phosphate ⇌ beta-D-glucose 6-phosphate | cytosol | 5.3.1.9 | ERR2230100.contigs.RAST.CDS.2912 | -
beta-D-Glucose 6-phosphate ketol-isomerase | beta-D-glucose 6-phosphate ⇌ D-Fructose 6-phosphate | cytosol | 5.3.1.9 | ERR2230100.contigs.RAST.CDS.2912 | -
Phosphofructokinase | ATP + D-Fructose 6-phosphate → ADP + D-Fructose 1,6-bisphosphate + H+ | cytosol | 2.7.1.11 | ERR2230100.contigs.RAST.CDS.3522 or ERR2230100.contigs.RAST.CDS.4773 | -
Fructose-Bisphosphate Aldolase | D-Fructose 1,6-bisphosphate ⇌ Dihydroxyacetone phosphate + Glyceraldehyde 3-phosphate | cytosol | 4.1.2.13 | (ERR2230100.contigs.RAST.CDS.309 or ERR2230100.contigs.RAST.CDS.4340) or ERR2230100.contigs.RAST.CDS.1861 | -
Triose-Phosphate Isomerase | Dihydroxyacetone phosphate ⇌ Glyceraldehyde 3-phosphate | cytosol | 5.3.1.1 | ERR2230100.contigs.RAST.CDS.3119 | -
Glyceraldehyde-3-Phosphate Dehydrogenase | Glyceraldehyde 3-phosphate + NAD+ + phosphate ⇌ 3-Phospho-D-glyceroyl phosphate + H+ + NADH | cytosol | 1.2.1.12, 1.2.1.59 | ERR2230100.contigs.RAST.CDS.3285 | -
Phosphoglycerate Kinase | 3-Phospho-D-glycerate + ATP ⇌ 3-Phospho-D-glyceroyl phosphate + ADP | cytosol | 2.7.2.3 | ERR2230100.contigs.RAST.CDS.913 | -
Fructose-Bisphosphatase | D-Fructose 1,6-bisphosphate + H2O → D-Fructose 6-phosphate + phosphate | cytosol | 3.1.3.11 | ERR2230100.contigs.RAST.CDS.172 | -
Glucose-6-Phosphate Isomerase | D-Glucose 6-phosphate ⇌ D-Fructose 6-phosphate | cytosol | 5.3.1.9 | ERR2230100.contigs.RAST.CDS.2912 | -
phosphoglucomutase | beta D-Glucose 1-phosphate ⇌ beta-D-glucose 6-phosphate | cytosol | 5.4.2.2 | ERR2230100.contigs.RAST.CDS.2913 | -
Phosphoglucomutase | D-Glucose 1-phosphate ⇌ D-Glucose 6-phosphate | cytosol | 5.4.2.2, 5.4.2.5, 5.4.2.8 | ERR2230100.contigs.RAST.CDS.1693 | -
Acetyl Coenzyme A Synthetase | Acetate + ATP + CoA → Acetyl-CoA + AMP + Diphosphate | cytosol | 6.2.1.1 | - | -
pyruvate dehydrogenase (dihydrolipoamide) reversible | S-Acetyldihydrolipoamide + CoA ⇌ Acetyl-CoA + dihydrolipoamide | cytosol | 2.3.1.12 | ERR2230100.contigs.RAST.CDS.3735 | -
pyruvate dehydrogenase (dihydrolipoamide dehydrogenase) | dihydrolipoamide + NAD+ → H+ + lipoamide + NADH | cytosol | 1.8.1.4 | ERR2230100.contigs.RAST.CDS.2097 or ERR2230100.contigs.RAST.CDS.3737 or (ERR2230100.contigs.RAST.CDS.3486 or ERR2230100.contigs.RAST.CDS.972) | -
alcohol dehydrogenase (ethanol) | Ethanol + NAD+ ⇌ Acetaldehyde + H+ + NADH | cytosol | 1.1.1.1, 1.1.1.71 | ERR2230100.contigs.RAST.CDS.1851 or ERR2230100.contigs.RAST.CDS.1811 | -
Enolase | D-Glycerate 2-phosphate ⇌ H2O + Phosphoenolpyruvate | cytosol | 4.2.1.11 | ERR2230100.contigs.RAST.CDS.132 or ERR2230100.contigs.RAST.CDS.1836 | -
Pyruvate Kinase | ADP + H+ + Phosphoenolpyruvate → ATP + Pyruvate | cytosol | 2.7.1.40 | ERR2230100.contigs.RAST.CDS.1486 | -
Pyruvate,phosphate dikinase. | ATP + phosphate + Pyruvate → AMP + H+ + Phosphoenolpyruvate + Diphosphate | cytosol | 2.7.9.1 | ERR2230100.contigs.RAST.CDS.1044 | -
phosphoenolpyruvate synthase | ATP + H2O + Pyruvate → AMP + 2 H+ + Phosphoenolpyruvate + phosphate | cytosol | 2.7.9.2 | ERR2230100.contigs.RAST.CDS.2607 | -
aldose 1-epimerase (glucose), reversible | beta D-glucose ⇌ D-glucose | cytosol | 5.1.3.3 | ERR2230100.contigs.RAST.CDS.4622 or ERR2230100.contigs.RAST.CDS.4635 or ERR2230100.contigs.RAST.CDS.1139 or ERR2230100.contigs.RAST.CDS.3035 | -
Hexokinase (D-Glucose:ATP) | ATP + D-glucose → ADP + D-Glucose 6-phosphate + H+ | cytosol | 2.7.1.1, 2.7.1.2 | ERR2230100.contigs.RAST.CDS.5248 or ERR2230100.contigs.RAST.CDS.3399 or ERR2230100.contigs.RAST.CDS.3090 or ERR2230100.contigs.RAST.CDS.3042 | -
ATPD-glucose 6-phosphotransferase | ATP + beta D-glucose → ADP + beta-D-glucose 6-phosphate + H+ | cytosol | 2.7.1.1 | ERR2230100.contigs.RAST.CDS.5248 or ERR2230100.contigs.RAST.CDS.3090 or ERR2230100.contigs.RAST.CDS.3399 or ERR2230100.contigs.RAST.CDS.3042 | -
Phosphofructokinase | ATP + D-Tagatose 6-phosphate → ADP + H+ + D-Tagatose 1,6-biphosphate | cytosol | 2.7.1.11 | ERR2230100.contigs.RAST.CDS.3522 or ERR2230100.contigs.RAST.CDS.4773 | -
Phosphoglycerate Mutase | D-Glycerate 2-phosphate ⇌ 3-Phospho-D-glycerate | cytosol | 5.4.2.1, 5.4.2.11, 5.4.2.12 | ERR2230100.contigs.RAST.CDS.5310 or ERR2230100.contigs.RAST.CDS.4864 | -

Genes: ERR2230100.contigs.RAST.CDS.1851, ERR2230100.contigs.RAST.CDS.1811, ERR2230100.contigs.RAST.CDS.132, ERR2230100.contigs.RAST.CDS.1836, ERR2230100.contigs.RAST.CDS.309, ERR2230100.contigs.RAST.CDS.4340, ERR2230100.contigs.RAST.CDS.1861, ERR2230100.contigs.RAST.CDS.172, ERR2230100.contigs.RAST.CDS.2912, ERR2230100.contigs.RAST.CDS.4622, ERR2230100.contigs.RAST.CDS.4635, ERR2230100.contigs.RAST.CDS.1139, ERR2230100.contigs.RAST.CDS.3035, ERR2230100.contigs.RAST.CDS.3285, ERR2230100.contigs.RAST.CDS.5248, ERR2230100.contigs.RAST.CDS.3399, ERR2230100.contigs.RAST.CDS.3090, ERR2230100.contigs.RAST.CDS.3042, ERR2230100.contigs.RAST.CDS.3735, ERR2230100.contigs.RAST.CDS.2097, ERR2230100.contigs.RAST.CDS.3737, ERR2230100.contigs.RAST.CDS.3486, ERR2230100.contigs.RAST.CDS.972, ERR2230100.contigs.RAST.CDS.3522, ERR2230100.contigs.RAST.CDS.4773, ERR2230100.contigs.RAST.CDS.913, ERR2230100.contigs.RAST.CDS.5310, ERR2230100.contigs.RAST.CDS.4864, ERR2230100.contigs.RAST.CDS.1693, ERR2230100.contigs.RAST.CDS.2913, ERR2230100.contigs.RAST.CDS.1044, ERR2230100.contigs.RAST.CDS.2607, ERR2230100.contigs.RAST.CDS.1486, ERR2230100.contigs.RAST.CDS.3119